IgSF CAM signaling - Cotesia typhae
KEGG pathway ctyp04517
Organism: Cotesia typhae (Eukaryotes > Animals > Insects > Hymenoptera)
Derived from the reference map by orthology, which does not show that the pathway is active here.
Only part of this genome's gene assignments is listed here.

Interactions and regulation (reference wiring, genes placed by orthology):
* Nrg binds Nrg.
* Nrg activates Plexa/Plexb.
* Fak activates 141525236 [SRC].
* 141525236 [SRC] activates Rho1.
* 141536561 [NTN1] binds 141530990 [UNC5].
* 141530990 [UNC5] activates 141526098 [PTPN11].
* 141525236 [SRC] activates 141530990 [UNC5] by phosphorylation.
* Fak activates 141530990 [UNC5] by phosphorylation.
* Sl activates D-myo-Inositol 1,4,5-trisphosphate.
* 141531577 [RAPGEF2] activates Rap1.
* Sli binds 141534839 [ROBO2].
* 141534839 [ROBO2] activates 141530409 [SRGAP] and Abl.
* 141534839 [ROBO2] inhibits Akt.
* Abl inhibits Arm by phosphorylation.
* 141530409 [SRGAP] inhibits 141529188 [CDC42] and Rho1.
* Akt inhibits 141536649 [GSK3B] by phosphorylation.
* 141536649 [GSK3B] inhibits Arm by phosphorylation.
* 141524986 [AIP3] activates Rap1.
* 141530409 [SRGAP] inhibits the complex of Zip + Sqh/Mlc-c.
* Mbt activates 141524422 [ACTB_G1] group (141524422 [ACTB_G1], 141530979 [ACTB_G1], 141530980 [ACTB_G1], 141531031 [ACTB_G1], 141535430 [ACTB_G1]).
* 141529975 [EPB41L1_2_3] binds Alpha-spec.
* Pax inhibits Arf51f.
* Arf51f activates Mtl/141526779 [RAC1]/141532221 [RAC1].
* Lar binds Lar.
* Lar activates Liprin-alpha and the complex of Ckn + Cask.
* Sns binds Sns.
* Sns activates the complex of Par-6 + Apkc.
* 141524986 [AIP3] activates 141524422 [ACTB_G1] group.
* Arpc5 group (Arpc5, Arpc4, Arpc3a, Arpc1, Arp3, Arp2, Arpc2) activates 141524422 [ACTB_G1] group.
* Rho1 group (Rho1, Mtl, 141526779 [RAC1], 141532221 [RAC1]) indirectly activates Fak, Pax and 141525141 [MYLK].
* Rho1 group activates Actn.
* Actn binds 141524422 [ACTB_G1] group.
* Pkc53e indirectly activates 141538229 [P38], Bsk and Rl.
* Actn activates 141524422 [ACTB_G1] group.
* Cask indirectly activates 141524422 [ACTB_G1] group.
* Vari indirectly activates 141524422 [ACTB_G1] group.
* Cap activates 141524422 [ACTB_G1] group.
* Vinc activates 141524422 [ACTB_G1] group.
* Sl indirectly activates Calcium cation.
* Sl indirectly activates Rl.
* 141529975 [EPB41L1_2_3] indirectly activates 141524422 [ACTB_G1] group.
* Drk indirectly activates Pi3k92e.
* Pi3k92e indirectly activates Akt.
* Vav indirectly activates Sl.
* Pi3k92e indirectly activates Pdk1.
* Pdk1 indirectly activates Akt.

Genes:
* 141525141: uncharacterized protein LOC141525141 isoform X1 [K00907; EC 2.7.11.18]
* Pi3k92e (141529557): (RefSeq) phosphatidylinositol 3-kinase 92E [K00922; EC 2.7.1.153]
* Sl (141536827): (RefSeq) small wing phospholipase C gamma 1 [K01116; EC 3.1.4.11]
* Arm (141530171): catenin beta 1 [K02105]
* Pkc53e (141536787): (RefSeq) protein C kinase 53E isoform X1 [K02677; EC 2.7.11.13]
* 141536649: glycogen synthase kinase-3 beta isoform X1 [K03083; EC 2.7.11.26]
* Rap1 (141525021): Ras-related protein Rap-1A [K04353]
* Cad96ca (141537736): (RefSeq) tyrosine kinase receptor Cad96Ca [K04362; EC 2.7.10.1]
* Drk (141527772): (RefSeq) growth factor receptor-bound protein 2 drk [K04364]
* Dsor1 (141532628): (RefSeq) mitogen-activated protein kinase kinase 1 [K04368; EC 2.7.12.2]
* Rl (141530262): (RefSeq) mitogen-activated protein kinase rl [K04371; EC 2.7.11.24]
* 141526779: LOW QUALITY PROTEIN: ras-related protein Rac1-like [K04392]
* Mtl (141530774): (RefSeq) rac family small GTPase Mtl [K04392]
* 141532221: ras-like GTP-binding protein RhoL [K04392]
* 141529188: cdc42 homolog [K04393]
* Bsk (141525328): (RefSeq) mitogen-activated protein kinase dJNK [K04440; EC 2.7.11.24]
* 141538229: mitogen-activated protein kinase p38b isoform X1 [K04441; EC 2.7.11.24]
* Akt (141527822): (RefSeq) AKT serine/threonine protein kinase isoform X1 [K04456; EC 2.7.11.1]
* Rho1 (141526898): (RefSeq) ras-like GTP-binding protein Rho1 isoform X1 [K04513]
* Appl (141536707): amyloid beta A4 protein [K04520]
* 141524986: atrophin-1 interacting protein 3 (BAI1-associated protein 1) [K05631]
* 141524422: actin-5C [K05692]
* 141530979: actin, clone 205 [K05692]
* 141530980: actin, muscle [K05692]
* 141531031: actin, muscle-like [K05692]
* 141535430: actin, clone 403 [K05692]
* Lar (141527556): (RefSeq) tyrosine-protein phosphatase Lar isoform X1 [K05695; EC 3.1.3.48]
* Actn (141524051): (RefSeq) alpha actinin isoform X1 [K05699]
* Vinc (141524269): (RefSeq) vinculin isoform X1 [K05700]
* 141525236: LOW QUALITY PROTEIN: tyrosine-protein kinase Src64B-like [K05704; EC 2.7.10.2]
* Mys (141529716): (RefSeq) LOW QUALITY PROTEIN: position-specific antigen beta subunit myospheroid [K05719]
* 141536102: integrin beta-PS isoform X1 [K05719]
* Fak (141529431): (RefSeq) protein tyrosine kinase 2 Fak isoform X1 [K05725; EC 2.7.10.2]
* 141532611: tyrosine-protein kinase CSK [K05728; EC 2.7.10.4]
* Vav (141536536): guanine nucleotide exchange factor VAV [K05730]
* Mbt (141536591): (RefSeq) serine/threonine-protein kinase PAK mbt [K05736; EC 2.7.11.1]
* Arpc5 (141536514): (RefSeq) actin-related protein 2\/3 complex, subunit 5 [K05754]
* Arpc4 (141535763): (RefSeq) actin-related protein 2\/3 complex, subunit 4 [K05755]
* Arpc3a (141536942): (RefSeq) actin-related protein 2\/3 complex, subunit 3A [K05756]
* Arpc1 (141525748): (RefSeq) actin-related protein 2\/3 complex, subunit 1A [K05757]
* Arpc2 (141532486): (RefSeq) actin-related protein 2\/3 complex, subunit 2 [K05758]
* Pax (141524593): paxillin [K05760]
* Apkc (141536938): (RefSeq) protein kinase C iota type isoform X1 [K06069; EC 2.7.11.13]
* Cap (141530443): sorbin and SH3 domain containing protein 1 [K06086]
* Par-6 (141537958): partitioning defective protein 6 [K06093]
* Cask (141537755): (RefSeq) peripheral plasma membrane protein CASK isoform X1 [K06103; EC 2.7.11.1]
* Alpha-spec (141536577): spectrin alpha, non-erythrocytic (fodrin) [K06114]
* Kst (141529544): spectrin beta, non-erythrocytic 1/4/5 [K06115]
* Beta-spec (141535604): spectrin beta, non-erythrocytic 1/4/5 [K06115]
* Pdk1 (141524582): (RefSeq) phosphoinositide-dependent kinase 1 isoform X1 [K06276; EC 2.7.11.1]
* Fas2 (141524245): (RefSeq) neural cell adhesion molecule fasciclin 2 isoform X1 [K06491]
* Abl (141528716): (RefSeq) tyrosine-protein kinase Abl isoform X1 [K06619; EC 2.7.10.2]
* 141534839: roundabout homolog 2 isoform X1 [K06754]
* Nrg (141531237): neuronal cell adhesion molecule [K06756]
* Plexa (141525043): plexin A [K06820]
* Plexb (141527195): plexin A [K06820]
* Sli (141525859): slit 2 [K06839]
* 141536561: netrin 1 [K06843]
* 141526098: tyrosine-protein phosphatase non-receptor type 11 isoform X1 [K07293; EC 3.1.3.48]
* 141524261: tubulin alpha-1 chain [K07374]
* 141524437: tubulin alpha-1 chain-like [K07374]
* 141525136: tubulin alpha chain [K07374]
* 141525512: tubulin alpha-1C chain [K07374]
* 141531459: tubulin alpha-2\/alpha-4 chain [K07374]
* 141537778: tubulin alpha-2 chain-like isoform X1 [K07374]
* 141526985: tubulin beta chain [K07375]
* 141529674: tubulin beta-3 chain [K07375]
* 141529689: tubulin beta-2 chain-like [K07375]
* 141530209: tubulin beta-2 chain-like [K07375]
* 141530234: tubulin beta-1 chain [K07375]
* Nlg-5 (141531023): (RefSeq) neuroligin 5 [K07378]
* Nlg-4 (141535742): (RefSeq) neuroligin 4 [K07378]
* Nlg3 (141535743): (RefSeq) neuroligin 3 isoform X1 [K07378]
* Nrx-iv (141537356): contactin associated protein-like 2 [K07380]
* 141530990: netrin receptor unc-5 [K07521]
* 141530409: SLIT-ROBO Rho GTPase-activating protein 1 isoform X1 [K07526]
* Arf51f (141531281): (RefSeq) ADP-ribosylation factor 6 [K07941]
* 141531577: Rap guanine nucleotide exchange factor 2 [K08018]
* Zip (141525062): (RefSeq) myosin heavy chain 10 isoform X1 [K10352]
* 141532315: dynein light chain LC8-type [K10418]
* Mlc-c (141536285): (RefSeq) myosin light chain cytoplasmic isoform X1 [K12751]
* Sqh (141528808): (RefSeq) myosin regulatory light chain sqh [K12757]
* Arp2 (141525034): (RefSeq) actin-related protein 2 isoform X1 [K17260]
* Arp3 (141529099): (RefSeq) actin-related protein 3 [K18584]
* 141538446: uncharacterized protein LOC141538446 isoform X1 [K20128]
* Ckn (141532511): (RefSeq) CRK like proto-oncogene, adaptor protein isoform X1 [K21952]
* 141529975: band 4.1-like protein 1/2/3 [K23961]
* Sns (141525050): nephrin [K24496]
* Liprin-alpha (141526827): (RefSeq) PTPRF interacting protein alpha isoform X1 [K26226]
* Vari (141527872): MAGUK p55 subfamily member 6 [K28619]
